Cellular respiration > oxidative phosphorylation > NADH dehydrogenase complex > non-core modules > alpha subcomplex > component NDUFA13
Digitaria exilis, MapMan bin assignment (PLAZA 5.0)

Identifier: 2.4.1.4.1.10
Parent bin: Cellular respiration > oxidative phosphorylation > NADH dehydrogenase complex > non-core modules > alpha subcomplex

Genes assigned to this bin (2):
- Dexi9A01G0044540
- Dexi9B01G0043800
